MapMan bin: Protein modification > glycosylation > N-linked glycosylation > dolichol-phosphate-linked oligosaccharide precursor assembly > alpha-1,3/1,6-mannosyltransferase (ALG2)
Species: Magnolia biondii
Database: MapMan bin assignment (PLAZA 5.0)
Identifier: 18.1.1.4.4
Parent bin: Protein modification > glycosylation > N-linked glycosylation > dolichol-phosphate-linked oligosaccharide precursor assembly

Genes assigned to this bin (1):
- MBI14_g32936_MAGBIO
